Adenosylcobalamin biosynthesis in Haloferax prahovense DSM 18310

Class: Cofactor biosynthesis. Proteins placed by automatic annotation (unreviewed entries).

Sub-pathway: cob(II)yrinate a,c-diamide from sirohydrochlorin (anaerobic route)
Step 10 of 10: cobyrinate a,c-diamide synthase (glutamine-hydrolyzing) (EC 6.3.5.11). Genes: cbiA (C457_09084, M0GEM4)
  cob(II)yrinate + 2 L-glutamine + 2 ATP + 2 H2O = cob(II)yrinate a,c diamide + 2 L-glutamate + 2 ADP + 2 phosphate + 2 H(+) [RHEA:26289]

Sub-pathway: adenosylcobalamin from cob(II)yrinate a,c-diamide
Step 7 of 7: adenosylcobinamide-GDP ribazoletransferase (EC 2.7.8.26). Genes: cobS (C457_03096, M0GPV9)
  alpha-ribazole + adenosylcob(III)inamide-GDP = adenosylcob(III)alamin + GMP + H(+) [RHEA:16049]
  alpha-ribazole 5'-phosphate + adenosylcob(III)inamide-GDP = adenosylcob(III)alamin 5'-phosphate + GMP + H(+) [RHEA:23560]

Not placed at a step:
Member: threonine-phosphate decarboxylase (EC 4.1.1.81). Genes: C457_03111 (M0GMY9)
  O-phospho-L-threonine + H(+) = (R)-1-aminopropan-2-yl phosphate + CO2 [RHEA:11492]
Other members. Genes: C457_18828 (M0FUI3), C457_18823 (M0FUR1), C457_18873 (M0FWP0), C457_18878 (M0FYN6), cobQ (C457_09414, M0GAU2), cobD (C457_03091, M0GMW7)
